adenosine nucleotides degradation I in Ascophyllum nodosum
Subsystem of 16bestgem Ascophyllum nodosum MALE, a genome-scale metabolic model of Ascophyllum nodosum. It holds 7 reactions and 26 genes.

1. AMP aminohydrolase (AMP-DEAMINASE-RXN)
   H+ + AMP + H2O -> IMP + ammonium  (cytosol)
   Genes: A_nodosum_M_contig17_54_1

2. IMP:NAD+ oxidoreductase (IMP-DEHYDROG-RXN)
   IMP + H2O + NAD+ <-> XMP + NADH + H+  (cytosol)
   Genes: (A_nodosum_M_contig426_30_2) or (A_nodosum_M_contig937_11_1) or (A_nodosum_M_contig18_30_1) or (A_nodosum_M_contig426_30_2 and A_nodosum_M_contig937_11_1) or (A_nodosum_M_contig606_28_3)

3. Xanthosine 5'-phosphate phosphohydrolase (XMPXAN-RXN)
   XMP + H2O -> xanthosine + phosphate  (cytosol)
   Genes: (A_nodosum_M_contig213_22_1 and A_nodosum_M_contig9351_1_1) or (A_nodosum_M_contig954_26_5) or (A_nodosum_M_contig461_16_1) or (A_nodosum_M_contig6553_2_2) or (A_nodosum_M_contig236_14_7) or (A_nodosum_M_contig345_3_2) or (A_nodosum_M_contig241_5_1) or (A_nodosum_M_contig474_46_1) or (A_nodosum_M_contig784_62_2 and A_nodosum_M_contig664_30_3 and A_nodosum_M_contig784_63_1) or (A_nodosum_M_contig344_9_1)

4. purine nucleosidase (RXN0-363)
   xanthosine + H2O -> D-ribofuranose + xanthine  (cytosol)
   Genes: (A_nodosum_M_contig1741_5_1) or (A_nodosum_M_contig248_10_2) or (A_nodosum_M_contig628_45_3)

5. xanthine:NAD+ oxidoreductase (RXN0-901)
   xanthine + NAD+ + H2O <-> urate + NADH + H+  (cytosol)
   Genes: (A_nodosum_M_contig11_62_1 and A_nodosum_M_contig11_65_1 and A_nodosum_M_contig11_59_2) or (A_nodosum_M_contig11_62_1 and A_nodosum_M_contig11_59_2) or (A_nodosum_M_contig11_66_1) or (A_nodosum_M_contig42_100_1) or (A_nodosum_M_contig11_65_1)

6. Inosine 5'-monophosphate phosphohydrolase (RXN-7607)
   IMP + H2O -> inosine + phosphate  (cytosol)
   Genes: (A_nodosum_M_contig6553_2_2) or (A_nodosum_M_contig954_26_5) or (A_nodosum_M_contig213_22_1 and A_nodosum_M_contig9351_1_1) or (A_nodosum_M_contig345_3_2) or (A_nodosum_M_contig461_16_1) or (A_nodosum_M_contig236_14_7) or (A_nodosum_M_contig241_5_1) or (A_nodosum_M_contig784_62_2 and A_nodosum_M_contig664_30_3 and A_nodosum_M_contig784_63_1) or (A_nodosum_M_contig474_46_1) or (A_nodosum_M_contig344_9_1)

7. Xanthine:NAD+ oxidoreductase (RXN-7682)
   hypoxanthine + NAD+ + H2O -> xanthine + NADH + H+  (cytosol)
   Genes: (A_nodosum_M_contig11_66_1) or (A_nodosum_M_contig11_62_1 and A_nodosum_M_contig11_59_2) or (A_nodosum_M_contig11_65_1) or (A_nodosum_M_contig11_62_1 and A_nodosum_M_contig11_65_1 and A_nodosum_M_contig11_59_2) or (A_nodosum_M_contig42_100_1)